Organism: Zea mays CML103
Source: MaizeGDB_E2P2_CML103 E2P2 pathway table (computationally predicted pathway/genome database)

Reaction steps:
1. all-trans-nonaprenyl diphosphate + 4-hydroxybenzoate => 3-nonaprenyl-4-hydroxybenzoate + diphosphate (EC 2.5.1.39)
   enzyme: 4-hydroxybenzoate polyprenyltransferase, encoded by Zm00021ab193030
2. 3-nonaprenyl-4-hydroxybenzoate + dioxygen + NADPH + H+ => 3,4-dihydroxy-5-all-trans-nonaprenylbenzoate + H2O + NADP+ (EC 1.14.13)
   no enzyme is linked to this step in the database
3. S-adenosyl-L-methionine + 3,4-dihydroxy-5-all-trans-nonaprenylbenzoate => H+ + 3-methoxy-4-hydroxy-5-all-trans-nonaprenylbenzoate + S-adenosyl-L-homocysteine (EC 2.1.1.114)
   enzyme: polyprenyldihydroxybenzoate methyltransferase, encoded by Zm00021ab354320, Zm00021ab354340, Zm00021ab354350, Zm00021ab354370, Zm00021ab354380, Zm00021ab354390, Zm00021ab354530, Zm00021ab383170
4. H+ + 3-methoxy-4-hydroxy-5-all-trans-nonaprenylbenzoate => 2-methoxy-6-(all-trans-nonaprenyl)phenol + CO2 (EC 4.1.1)
   no enzyme is linked to this step in the database
5. 2-methoxy-6-(all-trans-nonaprenyl)phenol + dioxygen + a reduced two electron carrier => 2-methoxy-6-all trans-nonaprenyl-1,4-benzoquinol + H2O + an oxidized electron carrier (EC 1.14.18)
   no enzyme is linked to this step in the database
6. S-adenosyl-L-methionine + 2-methoxy-6-all trans-nonaprenyl-1,4-benzoquinol => H+ + 6-methoxy-3-methyl-2-all-trans-nonaprenyl-1,4-benzoquinol + S-adenosyl-L-homocysteine (EC 2.1.1.201)
   enzyme: 2-methoxy-6-polyprenyl-1,4-benzoquinol methylase, encoded by Zm00021ab368360, Zm00021ab373410, Zm00021ab404480
7. 6-methoxy-3-methyl-2-all-trans-nonaprenyl-1,4-benzoquinol + dioxygen + a reduced two electron carrier => 3-demethylubiquinol-9 + H2O + an oxidized electron carrier (EC 1.14.99)
   no enzyme is linked to this step in the database
8. S-adenosyl-L-methionine + 3-demethylubiquinol-9 => H+ + ubiquinol-9 + S-adenosyl-L-homocysteine (EC 2.1.1.64)
   enzyme: 3-demethylubiquinol 3-O-methyltransferase, encoded by Zm00021ab354320, Zm00021ab354340, Zm00021ab354350, Zm00021ab354370, Zm00021ab354380, Zm00021ab354390, Zm00021ab354530, Zm00021ab383170

Genes (12): Zm00021ab193030, Zm00021ab354320, Zm00021ab354340, Zm00021ab354350, Zm00021ab354370, Zm00021ab354380, Zm00021ab354390, Zm00021ab354530, Zm00021ab383170, Zm00021ab368360, Zm00021ab373410, Zm00021ab404480

The pathway described above is: ubiquinol-9 biosynthesis (eukaryotic)

Identifier: PWY-5871
Synonyms: Q9 biosynthesis; ubiquinone-9 biosynthesis (eukaryotic)
Pathway class: Ubiquinol Biosynthesis
Evidence in the reference record: experimental
References: PMID 4338233, 4378394, 15784989, 12437513

Summary (from the reference record of this pathway):
General Information: In plants, the major prenylquinones are plastoquinone and ubiquinone. Although both prenylquinones share the structural feature of the trans-polyprenyl tail attached to a benzoquinone skeleton, their subcellular localization and biochemical roles are distinct. Ubiquinone exists in the inner membrane of the mitochondrion, and transfers electrons from the NADH dehydrogenase complex to the cytochrome b-c1 complex in the respiratory chain reaction (see aerobic respiration I (cytochrome c)). In addition to their function in electron transfer, both plasto- and ubiquinone, in reduced form, are involved in antioxidant activity [PMID 2352956, 7503545]. Although ubiquinone-9 is known to be synthesized in Arabidopsis very little is known concerning the different biosynthetic steps involved. The pathway presented here is based on a eukaryotic ubiquinone-9 biosynthesis pathway that has been studied in other organisms. General Background Ubiquinone (also known as coenzyme Q) is an isoprenoid quinone that functions as an electron carrier in membranes. In eukaryotes ubiquinone is found mostly within the inner mitochondrial membrane, where it functions in respiratory electron transport, transferring two electrons from either complex I (NADH dehydrogenase) or complex II (succinate-ubiquinone reductase) to complex III (bc1 complex). The quinone nucleus of ubiquinone is derived directly from 4-hydroxybenzoate, while the isoprenoid subunits of the polyisoprenoid tail are synthesized via the methylerythritol phosphate pathway I, which feeds isoprene units into the Polyprenyl Biosynthesis pathways. The number of isoprenoid subunits in the ubiquinone side chain vary in different species. For example, Saccharomyces cerevisiae S288c has 6 such subunits, Escherichia coli K12 has 8, rat and mouse have 9, and Homo sapiens has 10. The ubiquinones are often named according to the number of carbons in the side chain (e.g. ubi-30) or the number of isoprenoid subunits (e.g. Q-10). Following addition of the polyprenyl tail, the product (4-hydroxy-3-polyprenylbenzoate), is processed in three steps, namely decarboxylation, oxidation, and methylation. The prokaryotic and eukaryotic pathways differ in the order of these steps: in eukaryotes the compound is oxidized and methylated prior to decarboxylation; in prokaryotes the compound is first decarboxylated, followed by oxidation and methylation. The ubiquinone biosynthesis pathway has been elucidated primarily by the use of mutant strains that accumulate pathway intermediates; some of the enzymes in this pathway have not been biochemically characterized. About This Pathway ubiquinone-9 (Q-9) has been reported in different types of eukaryotic organisms. It is the only quinone found in many animals, including the common mammals mouse (Mus musculus) and rat (Rattus norvegicus), the fish Sander vitreus (walleye), the worm Caenorhabditis elegans [PMID 17482885], and certain insects, such as the house fly (Musca domestica) and the cabbage white butterfly Pieris rapae [PMID 13673033]. Q-9 is also synthesized by several fungal species. It has been found in the Basidiomycota species Puccinia coronata avenae f. sp. avenae, Pucciniastrum boehmeriae and Melampsora epitea, and the Ascomycota species Cyberlindnera jadinii [PMID 13673033] and Yarrowia lipolytica [PMID 3983092]. A recent study of the distribution of quinones in fungi belonging to the Eurotiales, Onygenales, and related genera, found that organisms belonging to the genus Thermoascus and Ascosphaera, as well as members of the Arthrodermataceae family, contain Q-9 [PMID 10768477]. In addition, Q-9 is found in plants, including Arabidopsis thaliana [PMID 12437513, 15784989] and in algae, including at least green algae (Cladophora) and brown algae [PMID 13673033]. For discussion of prokaryotic ubiquinone-9 biosynthesis, see the corresponding ubiquinone-9 biosynthesis (prokaryotic) pathway in MetaCyc.
